Organism: Aeribacillus pallidus. Proteins placed by automatic annotation (unreviewed entries).

Member: tRNA-guanosine(34) preQ1 transglycosylase (EC 2.4.2.29). Genes: tgt (AZI98_09120, A0A165XN31)
  7-aminomethyl-7-carbaguanine + guanosine(34) in tRNA = 7-aminomethyl-7-carbaguanosine(34) in tRNA + guanine [RHEA:24104]
Member: S-adenosylmethionine:tRNA ribosyltransferase-isomerase (EC 2.4.99.17). Genes: queA (AZI98_09115, A0A165XN18)
  7-aminomethyl-7-carbaguanosine(34) in tRNA + S-adenosyl-L-methionine = epoxyqueuosine(34) in tRNA + adenine + L-methionine + 2 H(+) [RHEA:32155]
Member: epoxyqueuosine reductase (EC 1.17.99.6). Genes: queG (AZI98_05305, A0A165YEB3)
  epoxyqueuosine(34) in tRNA + AH2 = queuosine(34) in tRNA + A + H2O [RHEA:32159]

Pathway: tRNA-queuosine biosynthesis (trna modification) in Aeribacillus pallidus.
